# Protein biosynthesis > ribosome biogenesis

Organism: Zea mays
Source: MapMan bin assignment (PLAZA 5.0)

Protein biosynthesis > ribosome biogenesis > rRNA biosynthesis (65):
- LOC100191379 (uncharacterized LOC100191379)
- LOC100191706 (uncharacterized LOC100191706)
- LOC100191998 (uncharacterized LOC100191998)
- LOC100192593 (uncharacterized LOC100192593)
- LOC100192856 (SAM domain protein)
- LOC100193822 (Putative H/ACA ribonucleoprotein complex subunit 1-like protein 1)
- LOC100194223 (uncharacterized LOC100194223)
- LOC100194268 (methyltransferase WBSCR22)
- LOC100194303 (uncharacterized LOC100194303)
- LOC100216595 (uncharacterized LOC100216595)
- LOC100217067 (uncharacterized LOC100217067)
- LOC100272977 (uncharacterized LOC100272977)
- LOC100273853 (putative H/ACA ribonucleoprotein complex subunit family protein)
- LOC100276745 (uncharacterized LOC100276745)
- LOC100276770 (uncharacterized LOC100276770)
- LOC100278920 (uncharacterized LOC100278920)
- LOC100279349 (uncharacterized LOC100279349)
- LOC100279480 (uncharacterized LOC100279480)
- LOC100282167 (uncharacterized LOC100282167)
- LOC100283603 (SAM domain family protein)
- LOC100283975 (uncharacterized LOC100283975)
- LOC100284053 (uncharacterized LOC100284053)
- LOC100284070 (uncharacterized LOC100284070)
- LOC100285018 (uncharacterized LOC100285018)
- LOC100285187 (uncharacterized LOC100285187)
- LOC100285657 (Putative rRNA large subunit pseudouridine synthase SVR1, chloroplastic)
- LOC100303837 (NHP2-like protein 1)
- LOC100381656 (Sterile alpha motif (SAM) domain-containing protein)
- LOC100382218 (uncharacterized LOC100382218)
- LOC100383838 (Pumilio homolog 23)
- LOC100384739 (putative nucleolar protein 5-1)
- LOC100502498 (H/ACA ribonucleoprotein complex subunit 4)
- LOC103628913 (uncharacterized LOC103628913)
- LOC103633413 (uncharacterized LOC103633413)
- LOC103637476 (probable nucleolar protein 5-2)
- LOC103638047 (rRNA-processing protein FCF1 homolog)
- LOC103639131 (nucleolar protein 56)
- LOC103639139 (probable nucleolar protein 5-2)
- LOC103640742 (U3 small nucleolar RNA-associated protein 25)
- LOC103646938 (nucleolin 2-like)
- LOC103647899 (DEAD-box ATP-dependent RNA helicase 57)
- LOC103649956 (H/ACA ribonucleoprotein complex subunit 4)
- LOC103652757 (NHP2-like protein 1)
- LOC107521957 (uncharacterized LOC107521957)
- LOC109944982 (uncharacterized LOC109944982)
- LOC109945944 (NHP2-like protein 1)
- LOC118473282 (rRNA-processing protein FCF1 homolog)
- LOC118473283 (rRNA-processing protein FCF1 homolog)
- LOC118473284 (rRNA-processing protein FCF1 homolog)
- Zm00001eb006370
- Zm00001eb046260
- Zm00001eb091410
- Zm00001eb114100
- Zm00001eb121920
- Zm00001eb136210
- Zm00001eb141200
- Zm00001eb166300
- Zm00001eb203290
- Zm00001eb207600
- Zm00001eb274230
- Zm00001eb324360
- Zm00001eb324920
- Zm00001eb329470
- Zm00001eb350190
- Zm00001eb380340

Protein biosynthesis > ribosome biogenesis > large ribosomal subunit (LSU) (237):
LOC100273645, Zm00001eb088030, LOC100382075, LOC100285130, LOC100285759, LOC100192625, LOC100282430, LOC100193874, LOC103642077, LOC100281870, LOC100285083, LOC100281989, LOC100282330, LOC103648548, LOC100193258, LOC100282547, LOC100193878, LOC542454, LOC103653250, LOC100194153, LOC100191912, LOC100286074, LOC100192743, LOC541668, Zm00001eb241070,
Zm00001eb217460, LOC100273647, LOC103633191, Zm00001eb004610, LOC100281802, LOC100272465, Zm00001eb036790, LOC100502456, LOC100194289, LOC100193672, LOC100282271, LOC100284880, LOC103626516, LOC100382258, LOC100216796, LOC100280556, LOC100217171, LOC103641586, LOC100282838, LOC100275579, LOC103627666, LOC100283043, LOC100280770, LOC100276978, Zm00001eb138180,
Zm00001eb424070, LOC100274701, LOC100193699, LOC100191681, LOC541695, LOC100194224, LOC103643066, LOC100216841, LOC100285769, LOC542284, Zm00001eb414240, LOC100194368, LOC100284115, LOC100281088, LOC100194040, Zm00001eb425920, LOC100281633, Zm00001eb281060, LOC100194057, Zm00001eb322940, LOC103632850, LOC100280219, LOC100282941, Zm00001eb026620, LOC103637371,
LOC100382622, LOC100280249, LOC100282857, LOC100282508, LOC100274446, LOC100280866, Zm00001eb302840, LOC100501347, LOC100192696, LOC100191314, LOC100216970, Zm00001eb087610, Zm00001eb008560, LOC100191612, LOC542719, LOC100502186, LOC100286120, LOC100280597, Zm00001eb424800, LOC100381340, LOC103649148, Zm00001eb130220, LOC100191368, LOC100272919, LOC100191317,
LOC100285865, LOC100280220, LOC100280393, rpp2a-2, LOC100856944, LOC541667, Zm00001eb192310, Zm00001eb025050, LOC100283310, Zm00001eb178210, LOC103647030, LOC100382327, LOC100282095, LOC110485087, LOC100286357, LOC542610, LOC100280746, Zm00001eb430180, LOC542340, LOC100285257, LOC100283331, LOC100194089, IDP755, LOC110485089, LOC542338,
LOC103633261, LOC100284825, LOC100501989, LOC103647701, LOC100382121, Zm00001eb055120, LOC100192835, LOC100284418, Zm00001eb086050, LOC100282254, LOC100273986, LOC100282567, LOC103627361, LOC100280675, LOC100284082, LOC103646454, LOC101027258, Zm00001eb053940, LOC100283364, LOC103634879, LOC100192778, LOC100273601, LOC100502201, LOC103504721, Zm00001eb347390,
LOC100283101, Zm00001eb320980, Zm00001eb170250, LOC100280657, LOC542339, LOC103652126, LOC103645261, LOC103630487, LOC100282218, LOC100284917, LOC100303995, LOC103638688, LOC100272335, LOC542298, LOC100282133, LOC100193696, LOC100285578, LOC103633783, LOC100192855, LOC100281780, LOC100282351, LOC100284016, LOC100272883, LOC103635752, LOC103653691,
LOC100192783, LOC103633247, LOC100191678, Zm00001eb054850, Zm00001eb416850, LOC103631647, LOC100281960, Zm00001eb181600, LOC100286371, LOC100194344, LOC100281971, LOC100192878, LOC100276690, LOC100283655, LOC100282418, LOC103629872, LOC103643809, LOC100285268, LOC100280771, LOC100282819, LOC100280993, LOC100284304, LOC542551, Zm00001eb203560, LOC100281990,
LOC100502519, LOC103650892, LOC100284901, LOC109946017, LOC100192946, LOC103629584, LOC100192516, LOC103631585, LOC100281129, LOC100283325, LOC100193910, LOC100280453, LOC100193047, LOC100280505, Zm00001eb224520, LOC103635488, LOC100272307, LOC100284349, LOC103647262, LOC100286075, LOC100280639, LOC100283854, Zm00001eb304810, Zm00001eb089500, LOC100282591,
LOC100282010, LOC100191607, Zm00001eb008040, Zm00001eb205120, LOC103625805, LOC103652012, LOC103628713, LOC100284994, LOC103647029, LOC100286275, LOC100192963, LOC100282435

Protein biosynthesis > ribosome biogenesis > small ribosomal subunit (SSU) (175):
LOC100194112, LOC100274227, LOC100280230, LOC100194044, LOC100194088, LOC103632249, LOC103625791, LOC100272255, LOC100273505, LOC100283285, Zm00001eb125740, LOC100193550, LOC103654826, LOC103643972, LOC100194345, LOC103639447, LOC100285246, LOC103654828, LOC100280516, LOC100283335, LOC100281607, LOC100280559, LOC100193269, LOC103646105, LOC100216794,
LOC103648282, LOC103630443, LOC100282772, LOC103625771, LOC100193720, LOC100284613, LOC542449, LOC100284333, LOC100193263, LOC101027156, LOC100282862, LOC103643670, LOC103640437, LOC100283431, Zm00001eb301550, Zm00001eb197100, Zm00001eb396650, LOC101027121, LOC103633583, LOC542726, LOC103654822, LOC100283974, LOC103625908, Zm00001eb090410, LOC100191648,
LOC100276789, LOC100192952, LOC100193563, Zm00001eb418770, LOC100274348, LOC103630203, LOC100282717, LOC100383062, LOC103635543, LOC103652581, LOC109940210, LOC103632096, LOC101027200, LOC100274326, LOC103625888, LOC100276857, LOC103629822, LOC100286083, LOC103644306, LOC100193557, LOC100281932, LOC100273845, LOC100282918, LOC100194265, LOC100192550,
LOC542617, LOC103629630, LOC103638773, LOC100280585, LOC100275484, Zm00001eb327500, LOC542552, LOC100192774, LOC118474985, LOC100286294, Zm00001eb394850, LOC100274503, Zm00001eb180400, Zm00001eb174410, LOC100384437, LOC110485086, LOC100284315, LOC118473410, LOC100273082, LOC103642006, LOC103635636, LOC100273341, LOC100192600, Zm00001eb202380, Zm00001eb262530,
rps6-1, LOC100280584, LOC100193240, Zm00001eb002640, LOC542641, Zm00001eb177550, LOC100193155, LOC100193830, LOC100193556, RPS15_2, Zm00001eb160850, LOC100283242, LOC100191510, LOC100285614, LOC100273551, LOC103625731, LOC100286375, Zm00001eb302870, Zm00001eb089160, LOC100280177, LOC103629631, LOC100283332, LOC103627157, LOC100193804, LOC100282479,
LOC100283674, LOC118476945, LOC103638378, LOC100216667, LOC542341, LOC100283970, LOC100277387, LOC100282542, LOC542458, Zm00001eb112060, LOC100216896, LOC100280577, LOC103628877, Zm00001eb100730, Zm00001eb280470, LOC103639054, Zm00001eb328230, LOC103636325, LOC100216946, LOC103633469, LOC100193917, LOC103632212, LOC100282880, LOC103649528, LOC100282953,
LOC103644248, Zm00001eb400820, LOC100192949, LOC100501489, Zm00001eb152690, LOC109942216, LOC100284808, Zm00001eb180730, Zm00001eb135820, Zm00001eb438420, LOC100280715, LOC100281004, LOC103650839, LOC100217251, LOC100280396, LOC100217272, LOC103634670, LOC103634405, Zm00001eb438380, LOC100282387, LOC100284180, LOC542640, LOC100280801, Zm00001eb006110, LOC100193262

Protein biosynthesis > ribosome biogenesis > ribosome assembly (1):
- LOC103632361 (probable protein arginine N-methyltransferase 3)

Identifier: 17.1
Parent bin: Protein biosynthesis
Child terms with annotated genes: Protein biosynthesis > ribosome biogenesis > rRNA biosynthesis (65); Protein biosynthesis > ribosome biogenesis > large ribosomal subunit (LSU) (237); Protein biosynthesis > ribosome biogenesis > small ribosomal subunit (SSU) (175); Protein biosynthesis > ribosome biogenesis > ribosome assembly (1)
